Oxidative phosphorylation in Cyphomyrmex costatus

Class: Energy metabolism. Proteins placed by automatic annotation (unreviewed entries).

Member: cytochrome-c oxidase (EC 7.1.1.9). Genes: ALC62_08097 (A0A151IH60)
  4 Fe(II)-[cytochrome c] + O2 + 8 H(+)(in) = 4 Fe(III)-[cytochrome c] + 2 H2O + 4 H(+)(out) [RHEA:11436]
Other members. Genes: ALC62_02815 (A0A151IMN6), ALC62_15952 (A0A195BY58), ALC62_05347 (A0A195CUL8)
